EMBL GEMs Prevotellamassilia timonensis Marseille P2831: Exchange and demand reactions
Organism: Prevotellamassilia timonensis Marseille P2831
109 reactions.

Boundary reactions, extracellular space, both ways: (S)-Propane-1,2-diol; D-Glucose; H2O; H+; 2-Phosphoglycolate; L-Leucine; L-alanine-D-glutamate-meso-2,6-diaminoheptanedioate; L-Alanine; Chloride; Acetaldehyde; Acetate; Choline; 4-Amino-4-deoxy-L-arabinose modified core oligosaccharide lipid A; Phosphate; Ammonium; Adenine; L-Malate; L-Asparagine; D-Alanine; L-Glutamine; Glycine; L-Threonine; L-Arginine; Allantoin; Cys-Gly; Maltose; Amylose (n=300 repeat units, alpha-1,4-glc); N-Acetyl-D-glucosamine(anhydrous)N-Acetylmuramic acid; Fe3+; L-Aspartate; Potassium; Methanol; Butyrate (n-C4:0); Calcium; Choline sulfate; Citrate; L-Citrulline; Magnesium; Mn2+; Co2+; Zinc; Formate; CO2; Cu2+; O2; L-Glutamate; Deoxyribose; D-Serine; Phosphoethanolamine KDO(2)-lipid (A); Ethanolamine; Ethanesulfonate; Ethanol; H2; Fe2+; Enterochelin; Fe-enterobactin; L-Fucose; D-Galactose; Galactomannan(n=4 repeat units mannose, alpha-1,4 man); Galactomannan (n=600 repeat units mannose, alpha-1,4 man); Galactomannan(n=6 repeat units mannose, alpha-1,4 man); Galactitol; D-Glucosamine 6-phosphate; D-Glucuronate; Glycolate; Glycogen (n=1500 repeat units) (glc alpha 1,4/6 glc); Glycerol; 4-Amino-4-deoxy-L-arabinose modified core oligosaccharide lipid A (G. metallireducens, variant 2); Guanine; Hydrogen sulfide; Hypoxanthine; L-Isoleucine; Myo-Inositol; KDO(2)-lipid IV(A); Lactose; L-alanine-L-glutamate; L-Lactate; Laminaribiose; Laminarin (n=30 repeat units, beta -1,3 glc); Maltoheptaose; D-Mannose 1-phosphate; Melibiose; Nicotinate; Nitrite; Nitrate; (R)-Pantothenate; Propionate (n-C3:0); L-Prolinylglycine; O-Phospho-L-serine; Pyridoxamine; Pyruvate; Sulfate; L-Valine; Raffinose; Spermidine; Salmochelin-S4-Fe-III; Salmochelin-S4; Sulfite; D-tartrate; Thiamin; Thymine; Toluene; Thiosulfate; Uracil; Xanthine.
Boundary reactions, cytosol, leaves the system: P-Cresol; 4-Hydroxy-benzyl alcohol; 5'-deoxyribose; (2R,4S)-2-methyl-2,3,3,4-tetrahydroxytetrahydrofuran.